One subsystem of KBase model GCF_000183665.1, a genome-scale metabolic model of Candidatus Liberibacter solanacearum CLso-ZC1: 5 reactions and 2 genes.
The model file names no subsystems; reactions are grouped by the subsystem or pathway that their identifiers have in BiGG, VMH, KEGG or MetaCyc, so a group may be only a fragment of its pathway.

- NADP + 5-10-Methylenetetrahydrofolate <=> NADPH + 5-10-Methenyltetrahydrofolate in the cytosol. 5,10-methylenetetrahydrofolate:NADP+ oxidoreductase (EC 1.5.1.5), encoded by folD.
- H2O + 5-10-Methenyltetrahydrofolate <=> H+ + 10-Formyltetrahydrofolate in the cytosol. 5,10-Methenyltetrahydrofolate 5-hydrolase(decyclizing) (EC 3.5.4.9), encoded by folD.
- NADP + Tetrahydrofolate <=> NADPH + H+ + Dihydrofolate in the cytosol. 5,6,7,8-Tetrahydrofolate:NADP+ oxidoreductase (EC 1.5.1.3), encoded by CKC_RS03620.
- NADP + Dihydrofolate <=> NADPH + H+ + Folate in the cytosol. Dihydrofolate:NADP+ oxidoreductase (EC 1.5.1.3), encoded by CKC_RS03620.
- NADPH + H+ + 5-10-Methylenetetrahydrofolate => NADP + 5-Methyltetrahydrofolate in the cytosol. 5-methyltetrahydrofolate:NADP+ oxidoreductase (EC 1.5.1.20), no gene assigned.

Genes: folD, CKC_RS03620

Subsystem: One carbon pool by folate